Organism: Alteribacter keqinensis. Proteins placed by automatic annotation (unreviewed entries).

Member: glucose-6-phosphate isomerase (EC 5.3.1.9). Genes: pgi (EBO34_11430, A0A3M7TYZ2)
  alpha-D-glucose 6-phosphate = beta-D-fructose 6-phosphate [RHEA:11816]
Member: triose-phosphate isomerase (EC 5.3.1.1). Genes: tpiA (EBO34_12260, A0A3M7TR52)
  D-glyceraldehyde 3-phosphate = dihydroxyacetone phosphate [RHEA:18585]
Member: phosphoenolpyruvate carboxykinase (ATP) (EC 4.1.1.49). Genes: pckA (EBO34_11075, A0A3M7TYS4)
  oxaloacetate + ATP = phosphoenolpyruvate + ADP + CO2 [RHEA:18617]
Member: L-serine ammonia-lyase (EC 4.3.1.17). Genes: sdaAB (EBO34_06765, A0A3M7TVX7)
  L-serine = pyruvate + NH4(+) [RHEA:19169]

Pathway: gluconeogenesis (carbohydrate biosynthesis) in Alteribacter keqinensis.
